Pathway: Glycerophospholipid metabolism - Streptomyces solicamelliae
KEGG pathway ssoc00564
Organism: Streptomyces solicamelliae (Prokaryotes > Bacteria > Actinomycetota > Streptomyces)
Genes are placed on KEGG's reference pathway by orthology. The organism may not use every step.
Class: Metabolism > Lipid metabolism

Reactions
sn-Glycerol 3-phosphate <=> Glycerone phosphate. sn-Glycerol 3-phosphate + NAD+ <=> Glycerone phosphate + NADH + H+ (R00842, EC 1.1.1.94). Catalysed by glycerol-3-phosphate dehydrogenase (NAD(P)+): ABZO31_24135.
1-Acyl-sn-glycerol 3-phosphate => Phosphatidate. Phosphatidate + CoA <=> 1-Acyl-sn-glycerol 3-phosphate + Acyl-CoA (R02241, EC 2.3.1.51). Catalysed by 1-acyl-sn-glycerol-3-phosphate acyltransferase: ABZO31_03755, ABZO31_05360, ABZO31_06420, ABZO31_08370.
sn-Glycerol 3-phosphate <=> Glycerone phosphate. sn-Glycerol 3-phosphate + NADP+ <=> Glycerone phosphate + NADPH + H+ (R00844, EC 1.1.1.94). Catalysed by glycerol-3-phosphate dehydrogenase (NAD(P)+): ABZO31_24135.
sn-Glycerol 3-phosphate <=> Glycerone phosphate. sn-Glycerol 3-phosphate + FAD <=> Glycerone phosphate + FADH2 (R00848, EC 1.1.5.3). Catalysed by glycerol-3-phosphate dehydrogenase: ABZO31_02515, ABZO31_05810, ABZO31_20130, ABZO31_33210.
sn-Glycerol 3-phosphate => CDP-glycerol. CTP + sn-Glycerol 3-phosphate <=> Diphosphate + CDP-glycerol (R00856, EC 2.7.7.39). Catalysed by glycerol-3-phosphate cytidylyltransferase: ABZO31_29630.

Other genes on the map
ABZO31_09940: phosphocholine-specific phospholipase

Modules complete in this genome
Phosphatidylethanolamine (PE) biosynthesis, PA => PS => PE (M00093)
